# AALP_AA8G370400 targets

Organism: Arabis alpina
Source: PlantRegMap
Method: promoter scan with the factor's binding motif, no further support

Genes with the motif in their promoter (175):
AALP_AA1G022300 AALP_AA1G090000 AALP_AA1G100700 AALP_AA1G110300 AALP_AA1G112300 AALP_AA1G129100 AALP_AA1G130400 AALP_AA1G151500 AALP_AA1G158900 AALP_AA1G185500 AALP_AA1G186900 AALP_AA1G187000 AALP_AA1G234400 AALP_AA1G269500 AALP_AA1G272000 AALP_AA1G280800 AALP_AA1G285300 AALP_AA1G288700 AALP_AA1G328400 AALP_AA1G328500 AALP_AA1G339000 AALP_AA2G005100 AALP_AA2G008700 AALP_AA2G040900 AALP_AA2G046800
AALP_AA2G051100 AALP_AA2G063800 AALP_AA2G064800 AALP_AA2G065300 AALP_AA2G066700 AALP_AA2G072400 AALP_AA2G088000 AALP_AA2G102500 AALP_AA2G105700 AALP_AA2G109100 AALP_AA2G123500 AALP_AA2G129300 AALP_AA2G147300 AALP_AA2G168000 AALP_AA2G176900 AALP_AA2G180000 AALP_AA2G217400 AALP_AA2G237300 AALP_AA2G240900 AALP_AA2G251400 AALP_AA3G014700 AALP_AA3G018000 AALP_AA3G059600 AALP_AA3G067500 AALP_AA3G071400
AALP_AA3G072100 AALP_AA3G085000 AALP_AA3G129000 AALP_AA3G149700 AALP_AA3G155500 AALP_AA3G179100 AALP_AA3G186800 AALP_AA3G190600 AALP_AA3G219100 AALP_AA3G234300 AALP_AA3G253200 AALP_AA3G278500 AALP_AA3G286700 AALP_AA3G291800 AALP_AA3G321600 AALP_AA3G333700 AALP_AA3G346800 AALP_AA4G040200 AALP_AA4G057900 AALP_AA4G065900 AALP_AA4G120900 AALP_AA4G125000 AALP_AA4G125100 AALP_AA4G165000 AALP_AA4G240100
AALP_AA4G266800 AALP_AA5G011600 AALP_AA5G013800 AALP_AA5G022600 AALP_AA5G052900 AALP_AA5G057600 AALP_AA5G098900 AALP_AA5G134200 AALP_AA5G138700 AALP_AA5G164200 AALP_AA5G186800 AALP_AA5G224500 AALP_AA5G266000 AALP_AA5G270200 AALP_AA6G027200 AALP_AA6G029300 AALP_AA6G054200 AALP_AA6G091000 AALP_AA6G091400 AALP_AA6G100500 AALP_AA6G106700 AALP_AA6G133200 AALP_AA6G147600 AALP_AA6G155300 AALP_AA6G161700
AALP_AA6G194800 AALP_AA6G199400 AALP_AA6G226100 AALP_AA6G231400 AALP_AA6G255300 AALP_AA6G290600 AALP_AA6G297900 AALP_AA6G299300 AALP_AA6G310200 AALP_AA6G359200 AALP_AA6G359900 AALP_AA7G010000 AALP_AA7G030200 AALP_AA7G050900 AALP_AA7G113800 AALP_AA7G115800 AALP_AA7G126000 AALP_AA7G134200 AALP_AA7G145500 AALP_AA7G210900 AALP_AA7G257000 AALP_AA7G262000 AALP_AA8G020700 AALP_AA8G037000 AALP_AA8G041700
AALP_AA8G086800 AALP_AA8G097200 AALP_AA8G097800 AALP_AA8G102300 AALP_AA8G159300 AALP_AA8G163900 AALP_AA8G216400 AALP_AA8G224600 AALP_AA8G265300 AALP_AA8G274200 AALP_AA8G292800 AALP_AA8G293700 AALP_AA8G330500 AALP_AA8G334800 AALP_AA8G352000 AALP_AA8G365300 AALP_AA8G375800 AALP_AA8G400700 AALP_AA8G415700 AALP_AA8G422000 AALP_AA8G449400 AALP_AA8G450300 AALP_AA8G486400 AALP_AA8G490100 AALP_AA8G493300
AALP_AA8G502600 AALP_AA8G504800 AALP_AAs39757U000300 AALP_AAs41869U000100 AALP_AAs42506U000100 AALP_AAs42556U000700 AALP_AAs45999U001000 AALP_AAs45999U001100 AALP_AAs46422U000100 AALP_AAs46456U000100 AALP_AAs49271U000100 AALP_AAs50448U000500 AALP_AAs54344U000100 AALP_AAs55026U000800 AALP_AAs57845U000100 AALP_AAs58398U000100 AALP_AAs59619U000100 AALP_AAs65394U000100 AALP_AAs67142U000200 AALP_AAs68319U000200 AALP_AAs69847U000200 AALP_AAs69897U000100 AALP_AAs72259U000100 AALP_AAs74890U000100 MLO
